Glutathione metabolism in Staphylococcus xylosus ERR2221122
Subsystem of AGORA2 Staphylococcus xylosus ERR2221122, a genome-scale metabolic model of Staphylococcus xylosus ERR2221122, version 2.01. It holds 4 reactions and 3 genes.

reaction | equation | compartment | EC | gene rule | PMID
Alanyl Aminopeptidase (Cys-Gly) | L-cysteinylglycine + H2O => L-cysteine + Glycine | cytosol | 3.4.11.1, 3.4.11.2, 3.4.11.23, 3.4.13.-, 3.4.13.18 | ERR2221122.contigs.RAST.CDS.578 or ERR2221122.contigs.RAST.CDS.1902 or ERR2221122.contigs.RAST.CDS.222 | -
Gamma-Glutamylcysteine Synthetase | ATP + L-cysteine + L-glutamate => ADP + gamma-L-Glutamyl-L-cysteine + H+ + phosphate | cytosol | 6.3.2.2 | - | -
Glutathione Synthetase | ATP + gamma-L-Glutamyl-L-cysteine + Glycine => ADP + Reduced glutathione + H+ + phosphate | cytosol | 6.3.2.3 | - | -
Gamma-glutamyltransferase | L-cysteinylglycine + L-glutamate => Reduced glutathione + H2O | cytosol | 2.3.2.2 | - | -